Pentose and glucuronate interconversion in Chitinophaga varians

Class: Carbohydrate metabolism. Proteins placed by automatic annotation (unreviewed entries).

Member: glucuronate isomerase (EC 5.3.1.12). Genes: uxaC (HGH92_06480, A0A847RQF1)
  D-glucuronate = D-fructuronate [RHEA:13049]
  aldehydo-D-galacturonate = keto-D-tagaturonate [RHEA:27702]
Member: mannonate dehydratase (EC 4.2.1.8). Genes: uxuA (HGH92_15050, A0A847S260)
  D-mannonate = 2-dehydro-3-deoxy-D-gluconate + H2O [RHEA:20097]
